Pathway: Dopaminergic synapse - Mustela nigripes (black-footed ferret)
KEGG pathway mnp04728
Organism: Mustela nigripes (black-footed ferret) (Eukaryotes > Animals > Mammals > Carnivora)
The steps and any description are KEGG's general ones. This genome's genes are matched to them by orthology.
Class: Organismal Systems > Nervous system

Dopamine (DA) is an important and prototypical slow neurotransmitter in the mammalian brain, where it controls a variety of functions including locomotor activity, motivation and reward, learning and memory, and endocrine regulation. Once released from presynaptic axonal terminals, DA interacts with at least five receptor subtypes in the central nervous system (CNS), which have been divided into two groups: the D1-like receptors (D1Rs), comprising D1 and D5 receptors, both positively coupled to adenylyl cyclase and cAMP production, and the D2-like receptors (D2Rs), comprising D2, D3, and D4 receptors, whose activation results in inhibition of adenylyl cyclase and suppression of cAMP production. In addition, D1Rs and D2Rs modulate intracellular Ca2+ levels and a number of Ca2+ -dependent intracellular signaling processes. Through diverse cAMP- and Ca2+-dependent and - independent mechanisms, DA influences neuronal activity, synaptic plasticity, and behavior. Presynaptically localized D2Rs regulate synthesis and release of DA as the main autoreceptor of the dopaminergic system.

Interactions and regulation (reference wiring, genes placed by orthology):
  Key: -> activation, -| inhibition, => induced expression, =| repressed expression, --- binding, -+- dissociation, ..> indirect effect, -/- lost interaction, ... state change.
  Dopamine -> DRD2; DRD1; DRD5; DRD3/DRD4
  DRD2 -| TH (indirect effect)
  DRD5 -> GNAQ; GNAL group (GNAL, 132022829 [GNAS], 132022063 [GNAS], 132022064 [GNAS])
  GNAL group -> ADCY5
  ADCY5 -> 3',5'-Cyclic AMP
  3',5'-Cyclic AMP -> PRKACB/PRKACA
  PRKACB/PRKACA -> CREB1 group (CREB1, ATF2, ATF4, CREB3L2, CREB3L3, CREB3, CREB3L4, CREB5, ATF6B, 132009003 [ATF4], 132008271 [CREB3], 132008517 [CREB3]); PPP1R1B; CACNA1C/CACNA1D; GRIN2A/GRIN2B; GRIA1 group (GRIA1, GRIA2, GRIA4, 132006667 [GRIA3]) (phosphorylation)
  PRKACB/PRKACA -> MAPK14 group (MAPK14, MAPK13, MAPK11, MAPK12, MAPK10, MAPK8, MAPK9) (indirect effect)
  PRKACB/PRKACA -| 132013801 [SCN1A] (phosphorylation)
  MAPK14 group -> FOS
  PPP1R1B -| PPP1CC/PPP1CA/PPP1CB
  PPP1CC/PPP1CA/PPP1CB -| CACNA1C/CACNA1D; GRIN2A/GRIN2B; GRIA1 group (dephosphorylation)
  GNAQ -> PLCB3 group (PLCB3, PLCB2, PLCB4, PLCB1)
  PLCB3 group -> D-myo-Inositol 1,4,5-trisphosphate; Diacylglycerol
  D-myo-Inositol 1,4,5-trisphosphate -> ITPR1/ITPR2/ITPR3
  Diacylglycerol -> PRKCA/PRKCB/PRKCG
  PRKCA/PRKCB/PRKCG -> FOS
  DRD1 -> GNAQ; GNAL group
  DRD1 --- CALY
  DRD2 -> SLC6A3
  DRD2 -> GNAI3 group (GNAI3, GNAI1, GNAI2, GNAO1, GNB1, GNB2, GNB3, GNB4, GNB5, GNG2, GNG3, GNG4, GNG5, GNG7, GNG8, GNG10, GNG11, GNG12, GNG13, GNGT1, GNGT2, 132017487 [GNG5], 132012969 [GNG5], 132018736 [GNG10], 132020499 [GNG12]); the complex of ARRB1/ARRB2 + PPP2CB group (PPP2CB, PPP2R1A, PPP2R1B, PPP2R2D, PPP2R2C, PPP2R2A, PPP2R2B, PPP2R3B, PPP2R3A, PPP2R3C, PPP2R5C, PPP2R5D, PPP2R5A, PPP2R5B, PPP2R5E)
  GNAI3 group -> KCNJ3 group (KCNJ3, KCNJ6, KCNJ9, KCNJ5); PLCB3 group
  GNAI3 group -| CACNA1A/CACNA1B; 132013801 [SCN1A]; ADCY5
  DRD3/DRD4 -> GNAI3 group
  Calcium cation -> CALML6 group (CALML6, CALM3, CALML4, CALM2, CALM1, 132015160 [CALM], 132020019 [CALM], 132020856 [CALM]); PRKCA/PRKCB/PRKCG; CREB1 group
  CALML6 group -> PPP3CA/PPP3CB/PPP3CC; CAMK2B group (CAMK2B, CAMK2G, CAMK2D, CAMK2A)
  PPP3CA/PPP3CB/PPP3CC -| PPP1R1B; CACNA1C/CACNA1D (dephosphorylation)
  PPP2CB group -| AKT1/AKT3/AKT2 (dephosphorylation)
  AKT1/AKT3/AKT2 -| GSK3A/GSK3B (phosphorylation)
  GSK3A/GSK3B -| GRIN2A/GRIN2B; the complex of KIF5A/KIF5B/KIF5C + GRIA1 group (indirect effect)
  GSK3A/GSK3B -> the complex of CLOCK + BMAL1 (indirect effect)

Genes:
  TH (132016827): tyrosine 3-monooxygenase [K00501; EC 1.14.16.2]
  DDC (132016099): aromatic-L-amino-acid decarboxylase isoform X1 [K01593; EC 4.1.1.28, 4.1.1.105]
  SLC18A2 (132016810): synaptic vesicular amine transporter [K08155]
  SLC18A1 (132022054): chromaffin granule amine transporter [K08155]
  DRD1 (132027843): D(1A) dopamine receptor [K04144]
  DRD5 (132015124): D(1B) dopamine receptor [K05840]
  CALY (132016903): neuron-specific vesicular protein calcyon [K15493]
  GNAQ (132024788): guanine nucleotide-binding protein G(q) subunit alpha [K04634]
  PLCB3 (132019538): 1-phosphatidylinositol 4,5-bisphosphate phosphodiesterase beta-3 [K05858; EC 3.1.4.11]
  PLCB2 (131999626): 1-phosphatidylinositol 4,5-bisphosphate phosphodiesterase beta-2 isoform X1 [K05858; EC 3.1.4.11]
  PLCB4 (132021732): 1-phosphatidylinositol 4,5-bisphosphate phosphodiesterase beta-4 isoform X1 [K05858; EC 3.1.4.11]
  PLCB1 (132021734): 1-phosphatidylinositol 4,5-bisphosphate phosphodiesterase beta-1 isoform X1 [K05858; EC 3.1.4.11]
  ITPR1 (132011514): inositol 1,4,5-trisphosphate receptor type 1 [K04958]
  ITPR2 (132019550): inositol 1,4,5-trisphosphate receptor type 2 isoform X1 [K04959]
  ITPR3 (132017890): inositol 1,4,5-trisphosphate receptor type 3 isoform X1 [K04960]
  132015160: calmodulin-1-like [K02183]
  CALML6 (132002170): calmodulin-like protein 6 [K02183]
  CALM3 (132005201): calmodulin-3 [K02183]
  132020019: calmodulin-like protein 3 [K02183]
  132020856: calmodulin-like [K02183]
  CALML4 (131999557): calmodulin-like protein 4 [K02183]
  CALM2 (132021617): calmodulin-2 [K02183]
  CALM1 (132000098): calmodulin-1 [K02183]
  CAMK2B (132016071): calcium/calmodulin-dependent protein kinase type II subunit beta isoform X1 [K04515; EC 2.7.11.17]
  CAMK2G (132016520): calcium/calmodulin-dependent protein kinase type II subunit gamma isoform X1 [K04515; EC 2.7.11.17]
  CAMK2D (132002521): calcium/calmodulin-dependent protein kinase type II subunit delta isoform X1 [K04515; EC 2.7.11.17]
  CAMK2A (132028323): calcium/calmodulin-dependent protein kinase type II subunit alpha isoform X1 [K04515; EC 2.7.11.17]
  PPP3CA (132001718): protein phosphatase 3 catalytic subunit alpha isoform X1 [K04348; EC 3.1.3.16]
  PPP3CB (132016503): serine/threonine-protein phosphatase 2B catalytic subunit beta isoform isoform X1 [K04348; EC 3.1.3.16]
  PPP3CC (131999012): serine/threonine-protein phosphatase 2B catalytic subunit gamma isoform isoform X1 [K04348; EC 3.1.3.16]
  PRKCA (132003742): protein kinase C alpha type [K02677; EC 2.7.11.13]
  PRKCB (132026832): protein kinase C beta type isoform X1 [K19662; EC 2.7.11.13]
  PRKCG (132004993): protein kinase C gamma type [K19663; EC 2.7.11.13]
  FOS (132000157): protein c-Fos [K04379]
  132022829: neuroendocrine secretory protein 55 [K04632]
  132022063: LOW QUALITY PROTEIN: guanine nucleotide-binding protein G(s) subunit alpha isoforms XLas-like [K04632]
  132022064: guanine nucleotide-binding protein G(s) subunit alpha isoform X1 [K04632]
  GNAL (132023466): guanine nucleotide-binding protein G(olf) subunit alpha isoform X1 [K04633]
  ADCY5 (132011863): adenylate cyclase type 5 isoform X1 [K08045; EC 4.6.1.1]
  PRKACB (132001064): cAMP-dependent protein kinase catalytic subunit beta isoform X1 [K04345; EC 2.7.11.11]
  PRKACA (132011072): cAMP-dependent protein kinase catalytic subunit alpha [K04345; EC 2.7.11.11]
  CREB1 (132013496): cyclic AMP-responsive element-binding protein 1 isoform X1 [K05870]
  ATF2 (132013851): cyclic AMP-dependent transcription factor ATF-2 isoform X1 [K04450]
  132009003: cyclic AMP-dependent transcription factor ATF-4-like [K04374]
  ATF4 (132019205): cyclic AMP-dependent transcription factor ATF-4 [K04374]
  132008271: cyclic AMP-responsive element-binding protein 3-like protein 1 [K09048]
  132008517: cyclic AMP-responsive element-binding protein 3-like protein 1 [K09048]
  CREB3L2 (132015669): cyclic AMP-responsive element-binding protein 3-like protein 2 isoform X1 [K09048]
  CREB3L3 (132009653): cyclic AMP-responsive element-binding protein 3-like protein 3 isoform X1 [K09048]
  CREB3 (132024618): cyclic AMP-responsive element-binding protein 3 isoform X1 [K09048]
  CREB3L4 (132025947): cyclic AMP-responsive element-binding protein 3-like protein 4 isoform X1 [K09048]
  CREB5 (132015844): cyclic AMP-responsive element-binding protein 5 isoform X1 [K09047]
  ATF6B (132017831): LOW QUALITY PROTEIN: cyclic AMP-dependent transcription factor ATF-6 beta [K09049]
  MAPK14 (132017920): mitogen-activated protein kinase 14 isoform X1 [K04441; EC 2.7.11.24]
  MAPK13 (132017921): mitogen-activated protein kinase 13 isoform X1 [K04441; EC 2.7.11.24]
  MAPK11 (132019083): mitogen-activated protein kinase 11 [K04441; EC 2.7.11.24]
  MAPK12 (132019085): mitogen-activated protein kinase 12 isoform X1 [K04441; EC 2.7.11.24]
  MAPK10 (132001060): mitogen-activated protein kinase 10 isoform X1 [K04440; EC 2.7.11.24]
  MAPK8 (132016577): mitogen-activated protein kinase 8 isoform X1 [K04440; EC 2.7.11.24]
  MAPK9 (132027429): mitogen-activated protein kinase 9 isoform X1 [K04440; EC 2.7.11.24]
  PPP1R1B (132003482): protein phosphatase 1 regulatory subunit 1B isoform X1 [K15494]
  PPP1CC (132023151): serine/threonine-protein phosphatase PP1-gamma catalytic subunit [K06269; EC 3.1.3.16]
  PPP1CA (132017911): serine/threonine-protein phosphatase PP1-alpha catalytic subunit [K06269; EC 3.1.3.16]
  PPP1CB (132021249): serine/threonine-protein phosphatase PP1-beta catalytic subunit [K06269; EC 3.1.3.16]
  132013801: sodium channel protein type 1 subunit alpha isoform X1 [K04833]
  CACNA1C (132019988): voltage-dependent L-type calcium channel subunit alpha-1C isoform X1 [K04850]
  CACNA1D (132011423): voltage-dependent L-type calcium channel subunit alpha-1D isoform X1 [K04851]
  CACNA1A (132011054): voltage-dependent P/Q-type calcium channel subunit alpha-1A isoform X1 [K04344]
  CACNA1B (132024930): voltage-dependent N-type calcium channel subunit alpha-1B [K04849]
  KCNJ3 (132013755): G protein-activated inward rectifier potassium channel 1 isoform X1 [K04997]
  KCNJ6 (132012398): G protein-activated inward rectifier potassium channel 2 [K05000]
  KCNJ9 (132025794): G protein-activated inward rectifier potassium channel 3 [K05002]
  KCNJ5 (132012254): G protein-activated inward rectifier potassium channel 4 [K04999]
  DRD3 (132010189): D(3) dopamine receptor isoform X1 [K04146]
  DRD4 (132016443): D(4) dopamine receptor [K04147]
  GNAI3 (132001262): guanine nucleotide-binding protein G(i) subunit alpha-3 [K04630]
  GNAI1 (132015994): guanine nucleotide-binding protein G(i) subunit alpha-1 [K04630]
  GNAI2 (132011347): guanine nucleotide-binding protein G(i) subunit alpha-2 [K04630]
  GNAO1 (132005670): guanine nucleotide-binding protein G(o) subunit alpha isoform X1 [K04534]
  GNB1 (132001826): guanine nucleotide-binding protein G(I)/G(S)/G(T) subunit beta-1 [K04536]
  GNB2 (132026562): guanine nucleotide-binding protein G(I)/G(S)/G(T) subunit beta-2 [K04537]
  GNB3 (132019915): guanine nucleotide-binding protein G(I)/G(S)/G(T) subunit beta-3 [K07825]
  GNB4 (132012030): guanine nucleotide-binding protein subunit beta-4 [K04538]
  GNB5 (131999766): guanine nucleotide-binding protein subunit beta-5 isoform X1 [K04539]
  GNG2 (131999942): guanine nucleotide-binding protein G(I)/G(S)/G(O) subunit gamma-2 [K07826]
  GNG3 (132019950): guanine nucleotide-binding protein G(I)/G(S)/G(O) subunit gamma-3 [K04540]
  GNG4 (132016147): guanine nucleotide-binding protein G(I)/G(S)/G(O) subunit gamma-4 [K04541]
  GNG5 (132001069): guanine nucleotide-binding protein G(I)/G(S)/G(O) subunit gamma-5 [K04542]
  132017487: guanine nucleotide-binding protein G(I)/G(S)/G(O) subunit gamma-5 [K04542]
  132012969: guanine nucleotide-binding protein G(I)/G(S)/G(O) subunit gamma-5-like [K04542]
  GNG7 (132010751): guanine nucleotide-binding protein G(I)/G(S)/G(O) subunit gamma-7 [K04543]
  GNG8 (132005567): guanine nucleotide-binding protein G(I)/G(S)/G(O) subunit gamma-8 [K04544]
  GNG10 (132024511): guanine nucleotide-binding protein G(I)/G(S)/G(O) subunit gamma-10 [K04545]
  132018736: guanine nucleotide-binding protein G(I)/G(S)/G(O) subunit gamma-10-like [K04545]
  GNG11 (132015082): guanine nucleotide-binding protein G(I)/G(S)/G(O) subunit gamma-11 [K04546]
  GNG12 (132000997): guanine nucleotide-binding protein G(I)/G(S)/G(O) subunit gamma-12 [K04347]
  132020499: guanine nucleotide-binding protein G(I)/G(S)/G(O) subunit gamma-12-like [K04347]
  GNG13 (132027069): guanine nucleotide-binding protein G(I)/G(S)/G(O) subunit gamma-13 [K04547]
  GNGT1 (132015083): guanine nucleotide-binding protein G(T) subunit gamma-T1 [K04548]
  GNGT2 (132003975): guanine nucleotide-binding protein G(I)/G(S)/G(O) subunit gamma-T2 [K04549]
  DRD2 (132013000): D(2) dopamine receptor isoform X1 [K04145]
  ARRB1 (132024474): beta-arrestin-1 isoform X1 [K04439]
  ARRB2 (132003138): beta-arrestin-2 [K04439]
  PPP2CB (132006351): serine/threonine-protein phosphatase 2A catalytic subunit beta isoform [K04382; EC 3.1.3.16]
  PPP2R1A (132005478): serine/threonine-protein phosphatase 2A 65 kDa regulatory subunit A alpha isoform [K03456]
  PPP2R1B (132028487): serine/threonine-protein phosphatase 2A 65 kDa regulatory subunit A beta isoform isoform X1 [K03456]
  PPP2R2D (132016884): serine/threonine-protein phosphatase 2A 55 kDa regulatory subunit B delta isoform [K04354]
  PPP2R2C (132004258): protein phosphatase 2, regulatory subunit B, gamma isoform X1 [K04354]
  PPP2R2A (131999245): serine/threonine-protein phosphatase 2A 55 kDa regulatory subunit B alpha isoform isoform X1 [K04354]
  PPP2R2B (132028637): serine/threonine-protein phosphatase 2A 55 kDa regulatory subunit B beta isoform isoform X1 [K04354]
  PPP2R3B (132007618): serine/threonine-protein phosphatase 2A regulatory subunit B'' subunit beta [K11583]
  PPP2R3A (132011814): serine/threonine-protein phosphatase 2A regulatory subunit B'' subunit alpha isoform X1 [K11583]
  PPP2R3C (131999885): serine/threonine-protein phosphatase 2A regulatory subunit B'' subunit gamma [K11583]
  PPP2R5C (132000267): serine/threonine-protein phosphatase 2A 56 kDa regulatory subunit gamma isoform isoform X1 [K11584]
  PPP2R5D (132018044): serine/threonine-protein phosphatase 2A 56 kDa regulatory subunit delta isoform [K11584]
  PPP2R5A (132025408): serine/threonine-protein phosphatase 2A 56 kDa regulatory subunit alpha isoform isoform X1 [K11584]
  PPP2R5B (132019210): serine/threonine-protein phosphatase 2A 56 kDa regulatory subunit beta isoform [K11584]
  PPP2R5E (132000016): serine/threonine-protein phosphatase 2A 56 kDa regulatory subunit epsilon isoform isoform X1 [K11584]
  AKT1 (132000311): RAC-alpha serine/threonine-protein kinase [K04456; EC 2.7.11.1]
  AKT3 (132025379): RAC-gamma serine/threonine-protein kinase [K04456; EC 2.7.11.1]
  AKT2 (132005674): RAC-beta serine/threonine-protein kinase isoform X1 [K04456; EC 2.7.11.1]
  GSK3A (132004779): glycogen synthase kinase-3 alpha isoform X1 [K08822; EC 2.7.11.26]
  GSK3B (132012195): glycogen synthase kinase-3 beta isoform X1 [K03083; EC 2.7.11.26]
  GRIN2A (132026908): glutamate receptor ionotropic, NMDA 2A [K05209]
  GRIN2B (132020616): glutamate receptor ionotropic, NMDA 2B [K05210]
  GRIA1 (132028345): glutamate receptor 1 isoform X1 [K05197]
  GRIA2 (132000814): glutamate receptor 2 isoform X1 [K05198]
  132006667: glutamate receptor 3 [K05199]
  GRIA4 (132028857): glutamate receptor 4 isoform X1 [K05200]
  KIF5A (132019844): kinesin heavy chain [K10396; EC 5.6.1.3]
  KIF5B (132020192): kinesin-1 heavy chain [K10396; EC 5.6.1.3]
  KIF5C (132013898): kinesin heavy chain [K10396; EC 5.6.1.3]
  CLOCK (132006408): circadian locomoter output cycles protein kaput isoform X1 [K02223; EC 2.3.1.48]
  BMAL1 (132022770): basic helix-loop-helix ARNT-like protein 1 isoform X1 [K02296]
  SLC6A3 (132027708): sodium-dependent dopamine transporter [K05036]
  MAOB (132007773): amine oxidase [flavin-containing] B [K00274; EC 1.4.3.4]
  132006741: LOW QUALITY PROTEIN: amine oxidase [flavin-containing] A-like [K00274; EC 1.4.3.4]
  COMT (132023436): catechol O-methyltransferase [K00545; EC 2.1.1.6]
  TOMT (132023803): transmembrane O-methyltransferase isoform X1 [K00545; EC 2.1.1.6]

Compounds on the reference map, across all species:
Calcium cation; L-Tyrosine; Diacylglycerol; Potassium cation; 3,4-Dihydroxy-L-phenylalanine; 3',5'-Cyclic AMP; 3,4-Dihydroxyphenylacetate; D-myo-Inositol 1,4,5-trisphosphate; Sodium cation; Dopamine; Homovanillate; 3-Methoxytyramine

Related pathways:
  Tyrosine metabolism; Calcium signaling pathway; Synaptic vesicle cycle; Glutamatergic synapse; Parkinson disease
